Glycogen biosynthesis in Nonomuraea dietziae

Class: Glycan biosynthesis. Proteins placed by automatic annotation (unreviewed entries).

Member: glucose-1-phosphate adenylyltransferase (EC 2.7.7.27). Genes: glgC (FHR33_002059, A0A7W5V628)
  alpha-D-glucose 1-phosphate + ATP + H(+) = ADP-alpha-D-glucose + diphosphate [RHEA:12120]
Member: maltokinase (EC 2.7.1.175). Genes: FHR33_006748 (A0A7W5VEZ2)
  D-maltose + ATP = alpha-maltose 1-phosphate + ADP + H(+) [RHEA:31915]
Other members. Genes: glgB (FHR33_006745, A0A7W5VG61)
